Glycolysis in Paracoccus hibiscisoli

Class: Carbohydrate degradation. Proteins placed by automatic annotation (unreviewed entries).

Sub-pathway: D-glyceraldehyde 3-phosphate and glycerone phosphate from D-glucose
Step 2 of 4: glucose-6-phosphate isomerase (EC 5.3.1.9). Genes: pgi (FA740_11430, A0A4U0QPC0)
  alpha-D-glucose 6-phosphate = beta-D-fructose 6-phosphate [RHEA:11816]
Step 4 of 4: fructose-bisphosphate aldolase (EC 4.1.2.13). Genes: FA740_04250 (A0A4U0QVP1)
  beta-D-fructose 1,6-bisphosphate = D-glyceraldehyde 3-phosphate + dihydroxyacetone phosphate [RHEA:14729]

Sub-pathway: D-glyceraldehyde 3-phosphate from glycerone phosphate
Step 1 of 1: triose-phosphate isomerase (EC 5.3.1.1). Genes: FA740_04265 (A0A4U0QVA6), tpiA (FA740_04360, A0A4U0QVG4)
  D-glyceraldehyde 3-phosphate = dihydroxyacetone phosphate [RHEA:18585]

Sub-pathway: pyruvate from D-glyceraldehyde 3-phosphate
Step 2 of 5: phosphoglycerate kinase (EC 2.7.2.3). Genes: pgk (FA740_02165, A0A4U0QXV2)
  (2R)-3-phosphoglycerate + ATP = (2R)-3-phospho-glyceroyl phosphate + ADP [RHEA:14801]
Step 3 of 5: phosphoglycerate mutase (2,3-diphosphoglycerate-dependent) (EC 5.4.2.11); phosphoglycerate mutase (2,3-diphosphoglycerate-independent) (EC 5.4.2.12). Genes: gpmI (FA740_00585, A0A4V5MVA3)
  (2R)-2-phosphoglycerate = (2R)-3-phosphoglycerate [RHEA:15901]
Step 4 of 5: phosphopyruvate hydratase (EC 4.2.1.11). Genes: eno (FA740_15020, A0A4U0QKY6)
  (2R)-2-phosphoglycerate = phosphoenolpyruvate + H2O [RHEA:10164]
Step 5 of 5: pyruvate kinase (EC 2.7.1.40). Genes: pyk (FA740_14275, A0A4U0QLT3)
  pyruvate + ATP = phosphoenolpyruvate + ADP + H(+) [RHEA:18157]
